Glycerophospholipid metabolism - Devosia oryziradicis
KEGG pathway doy00564
Organism: Devosia oryziradicis (Prokaryotes > Bacteria > Alphaproteobacteria > Devosia)
Derived from the reference map by orthology, which does not show that the pathway is active here.
Class: Metabolism > Lipid metabolism

Reactions:
  Phosphatidate => CDP-diacylglycerol. CTP + Phosphatidate <=> Diphosphate + CDP-diacylglycerol (R01799, EC 2.7.7.41). Catalysed by phosphatidate cytidylyltransferase: JI749_11155.
  sn-Glycero-3-phosphocholine => sn-Glycerol 3-phosphate + Choline. sn-Glycero-3-phosphocholine + H2O <=> Choline + sn-Glycerol 3-phosphate (R01030, EC 3.1.4.46). Catalysed by glycerophosphoryl diester phosphodiesterase: JI749_01345, JI749_09890.
  sn-Glycerol 3-phosphate <=> Glycerone phosphate. sn-Glycerol 3-phosphate + NAD+ <=> Glycerone phosphate + NADH + H+ (R00842, EC 1.1.1.94). Catalysed by glycerol-3-phosphate dehydrogenase (NAD(P)+): JI749_03260.
  1-Acyl-sn-glycerol 3-phosphate => Phosphatidate. Phosphatidate + CoA <=> 1-Acyl-sn-glycerol 3-phosphate + Acyl-CoA (R02241, EC 2.3.1.51). Catalysed by 1-acyl-sn-glycerol-3-phosphate acyltransferase: JI749_04325.
  sn-Glycerol 3-phosphate <=> Glycerone phosphate. sn-Glycerol 3-phosphate + NADP+ <=> Glycerone phosphate + NADPH + H+ (R00844, EC 1.1.1.94). Catalysed by glycerol-3-phosphate dehydrogenase (NAD(P)+): JI749_03260.
  sn-Glycerol 3-phosphate <=> Glycerone phosphate. sn-Glycerol 3-phosphate + FAD <=> Glycerone phosphate + FADH2 (R00848, EC 1.1.5.3). Catalysed by glycerol-3-phosphate dehydrogenase: glpD (JI749_16590).
  sn-Glycerol 3-phosphate => 1-Acyl-sn-glycerol 3-phosphate. Acyl phosphate + sn-Glycerol 3-phosphate <=> 1-Acyl-sn-glycerol 3-phosphate + Orthophosphate (R12241, EC 2.3.1.275). Catalysed by acyl phosphate:glycerol-3-phosphate acyltransferase: plsY (JI749_11755).
  sn-Glycero-3-phosphoethanolamine => Ethanolamine + sn-Glycerol 3-phosphate. sn-Glycero-3-phosphoethanolamine + H2O <=> Ethanolamine + sn-Glycerol 3-phosphate (R01470, EC 3.1.4.46). Catalysed by glycerophosphoryl diester phosphodiesterase: JI749_01345, JI749_09890.
  CDP-diacylglycerol => Phosphatidylglycerophosphate. CDP-diacylglycerol + sn-Glycerol 3-phosphate <=> CMP + Phosphatidylglycerophosphate (R01801, EC 2.7.8.5). Catalysed by CDP-diacylglycerol---glycerol-3-phosphate 3-phosphatidyltransferase: pgsA (JI749_08385).
  Phosphatidylglycerol => Cardiolipin. 2 Phosphatidylglycerol <=> Cardiolipin + Glycerol (R07390, EC 2.7.8.-). Catalysed by cardiolipin synthase A/B: cls (JI749_12980).

Other genes on the map:
  JI749_05220: alpha/beta hydrolase [K01048; EC 3.1.1.5]
